Purine nucleoside salvage in Trichomonas vaginalis G3

Class: Purine metabolism. Proteins placed by automatic annotation (unreviewed entries).

Other members. Genes: TVAG_222920 (A2FHY6)
